Pathway: Mismatch repair - Faecalibacter bovis
KEGG pathway fbo03430
Organism: Faecalibacter bovis (Prokaryotes > Bacteria > Bacteroidota > Faecalibacter)
Projected from a reference pathway through KEGG orthologs, so not all of it need apply to this organism.
Class: Genetic Information Processing > Replication and repair

[Genes]
mutS (J9309_01295): DNA mismatch repair protein MutS [K03555]
J9309_11175: DNA mismatch repair protein MutS [K07456]
mutL (J9309_01760): DNA mismatch repair endonuclease MutL [K03572]
J9309_00790: ATP-dependent helicase [K03657; EC 5.6.2.4]
J9309_12530: UvrD-helicase domain-containing protein [K03657; EC 5.6.2.4]
recJ (J9309_04165): single-stranded-DNA-specific exonuclease RecJ [K07462; EC 3.1.-.-]
ssb (J9309_00035): single-stranded DNA-binding protein [K03111]
J9309_04390: single-stranded DNA-binding protein [K03111]
dnaE (J9309_06560): DNA polymerase III subunit alpha [K02337; EC 2.7.7.7]
dnaN (J9309_07725): DNA polymerase III subunit beta [K02338; EC 2.7.7.7]
dnaX (J9309_02780): DNA polymerase III subunit gamma/tau [K02343; EC 2.7.7.7]
holA (J9309_00165): DNA polymerase III subunit delta [K02340; EC 2.7.7.7]
J9309_04445: DNA polymerase III subunit delta' [K02341; EC 2.7.7.7]
J9309_01735: DNA polymerase III subunit epsilon [K02342; EC 2.7.7.7]
J9309_11800: 3'-5' exonuclease [K02342; EC 2.7.7.7]
ligA (J9309_11745): NAD-dependent DNA ligase LigA [K01972; EC 6.5.1.2]
